IAA biosynthesis VI (via indole-3-acetamide)

Organism: Sesamum indicum
Source: Plant Reactome R-SIN-1119388; GO: obsolete indoleacetic acid biosynthetic process via tryptophan (GO:0009848)

Inferred computationally, by protein orthology, from the curated rice pathway; names of forms and residue numbers follow that pathway's proteins.

Parent pathway: Hormone signaling, transport, and metabolism

Steps:

Step 1: indole acetamide hydrolase/amidase
Equation: indole-3-acetamide + H2O => IAA + NH3
Location: cytosol
Enzyme or catalyst: AMI1, amidase activity (EC 3.5.1.4)
Where:
  IAA = indole-3-acetic acid

Participating genes (1): AMI1